A KEGG organism pathway
Organism: Haploplasma axanthum (Prokaryotes > Bacteria > Mycoplasmatota > Haploplasma)
Derived from the reference map by orthology, which does not show that the pathway is active here.

## Reactions
Primary alcohol <=> Aldehyde. Primary alcohol + NAD+ <=> Aldehyde + NADH + H+ (R00623, EC 1.1.1.1). Catalysed by acetaldehyde dehydrogenase / alcohol dehydrogenase: adhE (NCTC10138_01241).
Aldehyde <=> Fatty acid. Aldehyde + NAD+ + H2O <=> Fatty acid + NADH + H+ (R00631, EC 1.2.1.3). Catalysed by aldehyde dehydrogenase (NAD+): calB (NCTC10138_00655).

This pathway is Fatty acid degradation - Haploplasma axanthum.
KEGG pathway aaxa00071
Class: Metabolism > Lipid metabolism
